Peptidyl-diphthamide biosynthesis in Chelydra serpentina

Class: Protein modification. Proteins placed by automatic annotation (unreviewed entries).

Member: diphthine--ammonia ligase (EC 6.3.1.14). Genes: ENSCSRG00000002427.1 (A0A8C3RRM7)
  diphthine-[translation elongation factor 2] + NH4(+) + ATP = diphthamide-[translation elongation factor 2] + AMP + diphosphate + H(+) [RHEA:19753]
Member: diphthine methyl ester synthase (EC 2.1.1.314). Genes: ENSCSRG00000014913.1 (A0A8C3SWK9)
  2-[(3S)-amino-3-carboxypropyl]-L-histidyl-[translation elongation factor 2] + 4 S-adenosyl-L-methionine = diphthine methyl ester-[translation elongation factor 2] + 4 S-adenosyl-L-homocysteine + 3 H(+) [RHEA:42652]
Other members. Genes: ENSCSRG00000016672.1 (A0A8C3T227), DPH5 (G0U57_017620, A0A8T1T0C9)
